Organism: Brassica oleracea
Source: MapMan bin assignment (PLAZA 5.0)

Clade-A (28):
BolC1t00341H, BolC1t01125H, BolC1t01668H, BolC1t05741H, BolC2t09399H, BolC2t10153H, BolC3t14672H, BolC3t15216H, BolC3t15640H, BolC4t22043H, BolC4t22263H, BolC4t22935H, BolC4t25119H, BolC4t25702H, BolC4t27909H, BolC4t28498H, BolC4t28661H, BolC5t29988H, BolC5t30655H, BolC5t34923H, BolC6t37474H, BolC6t38326H, BolC6t40099H, BolC7t42804H, BolC7t45425H,
BolC7t45714H, BolC8t49677H, BolC8t50712H

Clade-B (26):
BolC1t01141H, BolC1t01658H, BolC1t02012H, BolC2t08166H, BolC2t11843H, BolC2t12265H, BolC3t14283H, BolC3t14581H, BolC3t18719H, BolC4t24689H, BolC4t26424H, BolC4t27787H, BolC4t28687H, BolC6t37908H, BolC7t44566H, BolC7t45438H, BolC7t45706H, BolC7t45905H, BolC8t48533H, BolC8t51202H, BolC9t52952H, BolC9t53760H, BolC9t54545H, BolC9t54774H, BolC9t55736H,
BolC9t56975H

MapMan bin: RNA biosynthesis > transcriptional regulation > AHL transcription factor superfamily
Identifier: 15.5.8
Parent bin: RNA biosynthesis > transcriptional regulation
Child terms with annotated genes: RNA biosynthesis > transcriptional regulation > AHL transcription factor superfamily > clade-A transcription factor (AHL) (28); RNA biosynthesis > transcriptional regulation > AHL transcription factor superfamily > clade-B transcription factor (AHL) (26)
